EMBL GEMs Perlucidibaca aquatica BK296: Histidine metabolism
Organism: Perlucidibaca aquatica BK296
10 reactions and 10 genes.
The model file names no subsystems; reactions are grouped by the subsystem or pathway that their identifiers have in BiGG, VMH, KEGG or MetaCyc, so a group may be only a fragment of its pathway.

reaction | equation | compartment | EC | gene rule | PMID
Phosphoribosylpyrophosphate synthetase | ATP + Alpha-D-Ribose 5-phosphate <-> AMP + H+ + 5-Phospho-alpha-D-ribose 1-diphosphate | cytosol | 2.7.6.1 | WP_068860938.1 | -
ATP phosphoribosyltransferase | ATP + 5-Phospho-alpha-D-ribose 1-diphosphate -> Diphosphate + 1-(5-Phosphoribosyl)-ATP | cytosol | 2.4.2.17 | WP_068860330.1 | -
Phosphoribosyl-ATP pyrophosphatase | H2O + 1-(5-Phosphoribosyl)-ATP -> H+ + Diphosphate + 1-(5-Phosphoribosyl)-AMP | cytosol | 3.6.1.31 | WP_068858061.1 | -
Phosphoribosyl-AMP cyclohydrolase | H2O + 1-(5-Phosphoribosyl)-AMP -> 1-(5-Phosphoribosyl)-5-[(5-phosphoribosylamino)methylideneamino]imidazole-4-carboxamide | cytosol | 3.5.4.19 | WP_068858062.1 | -
1-(5-phosphoribosyl)-5-[(5-phosphoribosylamino)methylideneamino)imidazole-4-carboxamide isomerase | 1-(5-Phosphoribosyl)-5-[(5-phosphoribosylamino)methylideneamino]imidazole-4-carboxamide <-> 5-[(5-phospho-1-deoxyribulos-1-ylamino)methylideneamino]-1-(5-phosphoribosyl)imidazole-4-carboxamide | cytosol | 5.3.1.16 | WP_068857663.1 | -
Imidazole-glycerol-3-phosphate synthase | L-Glutamine + 5-[(5-phospho-1-deoxyribulos-1-ylamino)methylideneamino]-1-(5-phosphoribosyl)imidazole-4-carboxamide -> 5-Amino-1-(5-Phospho-D-ribosyl)imidazole-4-carboxamide + D-erythro-1-(Imidazol-4-yl)glycerol 3-phosphate + L-Glutamate + H+ | cytosol | 4.1.3.- | WP_068857662.1 and WP_068857670.1 | -
Imidazoleglycerol-phosphate dehydratase | D-erythro-1-(Imidazol-4-yl)glycerol 3-phosphate -> H2O + 3-(Imidazol-4-yl)-2-oxopropyl phosphate | cytosol | 4.2.1.19 | WP_068858124.1 | -
Histidinol-phosphate transaminase | L-Glutamate + 3-(Imidazol-4-yl)-2-oxopropyl phosphate -> 2-Oxoglutarate + L-Histidinol phosphate | cytosol | 2.6.1.9 | WP_068860326.1 | -
Histidinol-phosphatase | H2O + L-Histidinol phosphate -> L-Histidinol + Phosphate | cytosol | 3.1.3.15 | - | -
Histidinol dehydrogenase | H2O + L-Histidinol + 2 Nicotinamide adenine dinucleotide -> 3 H+ + L-Histidine + 2 Nicotinamide adenine dinucleotide - reduced | cytosol | 1.1.1.23 | WP_068860328.1 | -